beta-Alanine metabolism - Iodobacter fluviatilis
KEGG pathway ifl00410
Organism: Iodobacter fluviatilis (Prokaryotes > Bacteria > Betaproteobacteria > Iodobacter)
Genes are placed on KEGG's reference pathway by orthology. The organism may not use every step.
Only part of this genome's gene assignments is listed here.
Class: Metabolism > Metabolism of other amino acids

## Reactions
- beta-Alanine <=> 3-Oxopropanoate. beta-Alanine + 2-Oxoglutarate <=> 3-Oxopropanoate + L-Glutamate (R00908, EC 2.6.1.19). Catalysed by 4-aminobutyrate aminotransferase: gabT (C1H71_14510).
- L-Aspartate => beta-Alanine. L-Aspartate <=> beta-Alanine + CO2 (R00489, EC 4.1.1.11). Catalysed by aspartate 1-decarboxylase: C1H71_04025.
- Spermidine => 1,3-Diaminopropane + 4-Aminobutyraldehyde. Spermidine + Oxygen + H2O <=> 1,3-Diaminopropane + 4-Aminobutyraldehyde + Hydrogen peroxide (R01914, EC 1.5.99.6). Catalysed by spermidine dehydrogenase: C1H71_04215.
